Pentose phosphate pathway - Marinagarivorans cellulosilyticus
KEGG pathway marq00030
Organism: Marinagarivorans cellulosilyticus (Prokaryotes > Bacteria > other Gammaproteobacteria > Marinagarivorans)
Genes are placed on KEGG's reference pathway by orthology. The organism may not use every step.
Only part of this genome's gene assignments is listed here.
Class: Metabolism > Carbohydrate metabolism

[Pentose phosphate pathway, non-oxidative phase, fructose-6P => ribose-5P (module M00007, complete in this genome)]
(1) D-Fructose 6-phosphate + D-Glyceraldehyde 3-phosphate <=> D-Erythrose 4-phosphate + D-Xylulose 5-phosphate (R01067, EC 2.2.1.1). Catalysed by transketolase: MARGE09_P1763.
(2) D-Erythrose 4-phosphate + D-Fructose 6-phosphate <=> Sedoheptulose 7-phosphate + D-Glyceraldehyde 3-phosphate. Sedoheptulose 7-phosphate + D-Glyceraldehyde 3-phosphate <=> D-Erythrose 4-phosphate + D-Fructose 6-phosphate (R08575, EC 2.2.1.2). Catalysed by transaldolase: MARGE09_P3462.
(3) Sedoheptulose 7-phosphate + D-Glyceraldehyde 3-phosphate <=> D-Ribose 5-phosphate + D-Xylulose 5-phosphate (R01641, EC 2.2.1.1). Catalysed by transketolase: MARGE09_P1763.
(4) D-Xylulose 5-phosphate <=> D-Ribulose 5-phosphate. D-Ribulose 5-phosphate <=> D-Xylulose 5-phosphate (R01529, EC 5.1.3.1). Catalysed by ribulose-phosphate 3-epimerase: MARGE09_P2251.
(5) D-Ribulose 5-phosphate <=> D-Ribose 5-phosphate. D-Ribose 5-phosphate <=> D-Ribulose 5-phosphate (R01056, EC 5.3.1.6). Catalysed by ribose 5-phosphate isomerase A: MARGE09_P1819.

[Pentose phosphate pathway (Pentose phosphate cycle) (module M00004, partly present)]
(1) beta-D-Glucose 6-phosphate => D-Glucono-1,5-lactone 6-phosphate. beta-D-Glucose 6-phosphate + NADP+ <=> D-Glucono-1,5-lactone 6-phosphate + NADPH + H+ (R02736, EC 1.1.1.363, 1.1.1.49). Catalysed by glucose-6-phosphate 1-dehydrogenase: MARGE09_P1374. Alternatively: beta-D-Glucose 6-phosphate + NAD+ <=> D-Glucono-1,5-lactone 6-phosphate + NADH + H+ (R10907, EC 1.1.1.363). Catalysed by glucose-6-phosphate 1-dehydrogenase: MARGE09_P1374.
(2) D-Glucono-1,5-lactone 6-phosphate => 6-Phospho-D-gluconate. Reaction R02035.
(3) 6-Phospho-D-gluconate => D-Ribulose 5-phosphate. 6-Phospho-D-gluconate + NADP+ <=> D-Ribulose 5-phosphate + CO2 + NADPH + H+ (R01528, EC 1.1.1.44). Catalysed by 6-phosphogluconate dehydrogenase: MARGE09_P0764. Alternatively: 6-Phospho-D-gluconate + NAD+ <=> D-Ribulose 5-phosphate + CO2 + NADH + H+ (R10221, EC 1.1.1.343). Catalysed by 6-phosphogluconate dehydrogenase: MARGE09_P0764.
(4) D-Ribulose 5-phosphate <=> D-Xylulose 5-phosphate. Reaction R01529 (MARGE09_P2251), as in step 4 of module M00007.
(5) From the product of step 3: D-Ribulose 5-phosphate <=> D-Ribose 5-phosphate. Reaction R01056 (MARGE09_P1819), as in step 5 of module M00007.
(6) D-Ribose 5-phosphate + D-Xylulose 5-phosphate <=> Sedoheptulose 7-phosphate + D-Glyceraldehyde 3-phosphate. Reaction R01641 (MARGE09_P1763), as in step 3 of module M00007.
(7) Sedoheptulose 7-phosphate + D-Glyceraldehyde 3-phosphate <=> D-Erythrose 4-phosphate + D-Fructose 6-phosphate. Reaction R08575 (MARGE09_P3462), as in step 2 of module M00007.
(8) D-Erythrose 4-phosphate + D-Xylulose 5-phosphate <=> D-Fructose 6-phosphate + D-Glyceraldehyde 3-phosphate. Reaction R01067 (MARGE09_P1763), as in step 1 of module M00007.
(9) D-Fructose 6-phosphate <=> alpha-D-Glucose 6-phosphate. alpha-D-Glucose 6-phosphate <=> D-Fructose 6-phosphate (R13199, EC 5.3.1.9). Catalysed by glucose-6-phosphate isomerase: MARGE09_P0620.
(10) alpha-D-Glucose 6-phosphate <=> beta-D-Glucose 6-phosphate (R02739, EC 5.3.1.9). Catalysed by glucose-6-phosphate isomerase: MARGE09_P0620.

[Entner-Doudoroff pathway, glucose-6P => glyceraldehyde-3P + pyruvate (module M00008, partly present)]
(1) beta-D-Glucose 6-phosphate => D-Glucono-1,5-lactone 6-phosphate. Reaction R02736 (MARGE09_P1374), as in step 1 of module M00004.
(2) D-Glucono-1,5-lactone 6-phosphate => 6-Phospho-D-gluconate. Reaction R02035.
(3) 6-Phospho-D-gluconate => 2-Dehydro-3-deoxy-6-phospho-D-gluconate. 6-Phospho-D-gluconate <=> 2-Dehydro-3-deoxy-6-phospho-D-gluconate + H2O (R02036, EC 4.2.1.12). Catalysed by phosphogluconate dehydratase: MARGE09_P1375.
(4) 2-Dehydro-3-deoxy-6-phospho-D-gluconate <=> D-Glyceraldehyde 3-phosphate + Pyruvate (R05605, EC 4.1.2.14). Catalysed by 2-dehydro-3-deoxyphosphogluconate aldolase / (4S)-4-hydroxy-2-oxoglutarate aldolase: MARGE09_P1376.

[Further reactions]
* D-Ribose 5-phosphate <=> 5-Phospho-alpha-D-ribose 1-diphosphate. ATP + D-Ribose 5-phosphate <=> AMP + 5-Phospho-alpha-D-ribose 1-diphosphate (R01049, EC 2.7.6.1). Catalysed by ribose-phosphate pyrophosphokinase: MARGE09_P0281.
* 2-Dehydro-3-deoxy-D-gluconate => 2-Dehydro-3-deoxy-6-phospho-D-gluconate. ATP + 2-Dehydro-3-deoxy-D-gluconate <=> ADP + 2-Dehydro-3-deoxy-6-phospho-D-gluconate (R01541, EC 2.7.1.45). Catalysed by 2-dehydro-3-deoxygluconokinase: MARGE09_P1771, MARGE09_P2955.
* D-Xylulose 5-phosphate => D-Glyceraldehyde 3-phosphate. D-Xylulose 5-phosphate + Orthophosphate <=> Acetyl phosphate + D-Glyceraldehyde 3-phosphate + H2O (R01621, EC 4.1.2.9). Catalysed by xylulose-5-phosphate/fructose-6-phosphate phosphoketolase: MARGE09_P3565.
* D-Fructose 1,6-bisphosphate => D-Fructose 6-phosphate. D-Fructose 1,6-bisphosphate + H2O <=> D-Fructose 6-phosphate + Orthophosphate (R00762, EC 3.1.3.11). Catalysed by fructose-1,6-bisphosphatase I: MARGE09_P2828.
* alpha-D-Glucose 6-phosphate <=> beta-D-Fructose 6-phosphate (R02740, EC 5.3.1.9). Catalysed by glucose-6-phosphate isomerase: MARGE09_P0620.
* D-Gluconic acid => 6-Phospho-D-gluconate. ATP + D-Gluconic acid <=> ADP + 6-Phospho-D-gluconate (R01737, EC 2.7.1.12). Catalysed by gluconokinase: MARGE09_P1272.
* D-Glycerate => 2-Phospho-D-glycerate. D-Glycerate + ATP <=> 2-Phospho-D-glycerate + ADP (R08572, EC 2.7.1.165). Catalysed by glycerate 2-kinase: MARGE09_P2143.
* D-Glucono-1,5-lactone => D-Gluconic acid. D-Glucono-1,5-lactone + H2O <=> D-Gluconic acid (R01519, EC 3.1.1.17). Catalysed by gluconolactonase: MARGE09_P0022.
* alpha-D-Ribose 1-phosphate <=> D-Ribose 5-phosphate (R01057, EC 5.4.2.2). Catalysed by phosphoglucomutase: MARGE09_P3866; phosphomannomutase / phosphoglucomutase: MARGE09_P0636.

[Modules complete in this genome]
* Glucuronate degradation, glucuronate => pyruvate + glyceraldehyde-3P (M00061)
* PRPP biosynthesis, ribose-5P => PRPP (M00005)
* Pentose phosphate pathway, non-oxidative phase, fructose-6P => ribose-5P (M00007)
